A KEGG organism pathway
Organism: Mycetohabitans rhizoxinica (Prokaryotes > Bacteria > Betaproteobacteria > Mycetohabitans)
Genes are placed on KEGG's reference pathway by orthology. The organism may not use every step.

## Reactions
* UDP-glucose <=> UDP-glucuronate. UDP-glucose + H2O + 2 NAD+ <=> UDP-glucuronate + 2 NADH + 2 H+ (R00286, EC 1.1.1.22). Catalysed by UDPglucose 6-dehydrogenase: RBRH_01721.
* D-Glucose 1-phosphate => UDP-glucose. UTP + D-Glucose 1-phosphate <=> Diphosphate + UDP-glucose (R00289, EC 2.7.7.9). Catalysed by UTP--glucose-1-phosphate uridylyltransferase: RBRH_01060.
* D-Ribulose 5-phosphate <=> D-Xylulose 5-phosphate (R01529, EC 5.1.3.1). Catalysed by ribulose-phosphate 3-epimerase: RBRH_02382.

Name of this pathway: Pentose and glucuronate interconversions - Mycetohabitans rhizoxinica
KEGG pathway brh00040
Class: Metabolism > Carbohydrate metabolism
